Phosphatidylcholine biosynthesis in Castor canadensis

Class: Phospholipid metabolism. Proteins placed by automatic annotation (unreviewed entries).

Sub-pathway: phosphatidylcholine from phosphocholine
Step 1 of 2: choline-phosphate cytidylyltransferase (EC 2.7.7.15). Genes: Pcyt1b (A0A8C0XM59)
  phosphocholine + CTP + H(+) = CDP-choline + diphosphate [RHEA:18997]

Not placed at a step:
Member: phosphatidylethanolamine N-methyltransferase (EC 2.1.1.17); phosphatidyl-N-methylethanolamine N-methyltransferase (EC 2.1.1.71). Genes: Pemt (A0A8C0W598)
  a 1,2-diacyl-sn-glycero-3-phosphoethanolamine + S-adenosyl-L-methionine = a 1,2-diacyl-sn-glycero-3-phospho-N-methylethanolamine + S-adenosyl-L-homocysteine + H(+) [RHEA:11164]
  a 1,2-diacyl-sn-glycero-3-phospho-N,N-dimethylethanolamine + S-adenosyl-L-methionine = a 1,2-diacyl-sn-glycero-3-phosphocholine + S-adenosyl-L-homocysteine + H(+) [RHEA:32739]
  a 1,2-diacyl-sn-glycero-3-phospho-N-methylethanolamine + S-adenosyl-L-methionine = a 1,2-diacyl-sn-glycero-3-phospho-N,N-dimethylethanolamine + S-adenosyl-L-homocysteine + H(+) [RHEA:32735]
  1,2-di-(9Z,12Z-octadecadienoyl)-sn-glycero-3-phospho-N-methylethanolamine + S-adenosyl-L-methionine = 1,2-di-(9Z,12Z-octadecadienoyl)-sn-glycero-3-phospho-N,N-dimethylethanolamine + S-adenosyl-L-homocysteine + H(+) [RHEA:70743]
  1,2-di-(9Z-octadecenoyl)-sn-glycero-3-phospho-N-methylethanolamine + S-adenosyl-L-methionine = 1,2-di-(9Z-octadecenoyl)-sn-glycero-3-phospho-N,N-dimethylethanolamine + S-adenosyl-L-homocysteine + H(+) [RHEA:46112]
  1,2-di-(9Z-octadecenoyl)-sn-glycero-3-phosphoethanolamine + S-adenosyl-L-methionine = 1,2-di-(9Z-octadecenoyl)-sn-glycero-3-phospho-N-methylethanolamine + S-adenosyl-L-homocysteine + H(+) [RHEA:70619]
  1,2-di-(9Z,12Z,15Z-octadecatrienoyl)-sn-glycero-3-phospho-N,N-dimethylethanolamine + S-adenosyl-L-methionine = 1,2-di-(9Z,12Z,15Z-octadecatrienoyl)-sn-glycero-3-phosphocholine + S-adenosyl-L-homocysteine + H(+) [RHEA:70759]
  1-hexadecanoyl-2-(4Z,7Z,10Z,13Z,16Z,19Z-docosahexaenoyl)-sn-glycero-3-phosphoethanolamine + S-adenosyl-L-methionine = 1-hexadecanoyl-2-(4Z,7Z,10Z,13Z,16Z,19Z-docosahexaenoyl)-sn-glycero-3-phospho-N-methylethanolamine + S-adenosyl-L-homocysteine + H(+) [RHEA:70763]
  1-hexadecanoyl-2-(4Z,7Z,10Z,13Z,16Z,19Z-docosahexaenoyl)-sn-glycero-3-phospho-N,N-dimethylethanolamine + S-adenosyl-L-methionine = 1-hexadecanoyl-2-(4Z,7Z,10Z,13Z,16Z,19Z-docosahexaenoyl)-sn-glycero-3-phosphocholine + S-adenosyl-L-homocysteine + H(+) [RHEA:70771]
  1,2-di-(9Z,12Z-octadecadienoyl)-sn-glycero-3-phosphoethanolamine + S-adenosyl-L-methionine = 1,2-di-(9Z,12Z-octadecadienoyl)-sn-glycero-3-phospho-N-methylethanolamine + S-adenosyl-L-homocysteine + H(+) [RHEA:70739]
  1,2-di-(9Z,12Z-octadecadienoyl)-sn-glycero-3-phospho-N,N-dimethylethanolamine + S-adenosyl-L-methionine = 1,2-di-(9Z,12Z-octadecadienoyl)-sn-glycero-3-phosphocholine + S-adenosyl-L-homocysteine + H(+) [RHEA:70747]
  1-hexadecanoyl-2-(4Z,7Z,10Z,13Z,16Z,19Z-docosahexaenoyl)-sn-glycero-3-phospho-N-methylethanolamine + S-adenosyl-L-methionine = 1-hexadecanoyl-2-(4Z,7Z,10Z,13Z,16Z,19Z-docosahexaenoyl)-sn-glycero-3-phospho-N,N-dimethylethanolamine + S-adenosyl-L-homocysteine + H(+) [RHEA:70767]
  1,2-di-(9Z,12Z,15Z-octadecatrienoyl)-sn-glycero-3-phospho-N-methylethanolamine + S-adenosyl-L-methionine = 1,2-di-(9Z,12Z,15Z-octadecatrienoyl)-sn-glycero-3-phospho-N,N-dimethylethanolamine + S-adenosyl-L-homocysteine + H(+) [RHEA:70755]
  1,2-di-(9Z-octadecenoyl)-sn-glycero-3-phospho-N,N-dimethylethanolamine + S-adenosyl-L-methionine = 1,2-di-(9Z-octadecenoyl)-sn-glycero-3-phosphocholine + S-adenosyl-L-homocysteine + H(+) [RHEA:70623]
  1,2-di-(9Z,12Z,15Z-octadecatrienoyl)-sn-glycero-3-phosphoethanolamine + S-adenosyl-L-methionine = 1,2-di-(9Z,12Z,15Z-octadecatrienoyl)-sn-glycero-3-phospho-N-methylethanolamine + S-adenosyl-L-homocysteine + H(+) [RHEA:70751]
Other members. Genes: Pemt (A0AC58KCW0), Pcyt1a (A0AC58MJE4)
